A KEGG organism pathway
Organism: Candidatus Electrothrix sp. GW3-4 (Prokaryotes > Bacteria > Thermodesulfobacteriota > Electrothrix)
Genes are placed on KEGG's reference pathway by orthology. The organism may not use every step.
Only part of this genome's gene assignments is listed here.

## Reactions
Propanoyl-CoA => (S)-Methylmalonyl-CoA. ATP + Propanoyl-CoA + HCO3- <=> ADP + Orthophosphate + (S)-Methylmalonyl-CoA (R01859, EC 6.4.1.3). Catalysed by propionyl-CoA carboxylase alpha subunit: WGN25_15580.
(R)-Methylmalonyl-CoA <=> Succinyl-CoA (R00833, EC 5.4.99.2). Catalysed by methylmalonyl-CoA mutase, N-terminal domain: WGN25_01860.

The pathway described above: Valine, leucine and isoleucine degradation - Candidatus Electrothrix sp. GW3-4
KEGG pathway elgw00280
Class: Metabolism > Amino acid metabolism
